Pathway: Arginine and proline metabolism - Pseudazoarcus pumilus
KEGG pathway atw00330
Organism: Pseudazoarcus pumilus (Prokaryotes > Bacteria > Betaproteobacteria > Pseudazoarcus)
Projected from a reference pathway through KEGG orthologs, so not all of it need apply to this organism.
Class: Metabolism > Amino acid metabolism

Proline biosynthesis, glutamate => proline (module M00015, complete in this genome):
Step 1: L-Glutamate => L-Glutamyl 5-phosphate. ATP + L-Glutamate <=> ADP + L-Glutamyl 5-phosphate (R00239, EC 2.7.2.11). Catalysed by glutamate 5-kinase: C0099_12120.
Step 2: L-Glutamyl 5-phosphate => L-Glutamate 5-semialdehyde. L-Glutamate 5-semialdehyde + Orthophosphate + NADP+ <=> L-Glutamyl 5-phosphate + NADPH + H+ (R03313, EC 1.2.1.41). Catalysed by glutamate-5-semialdehyde dehydrogenase: C0099_04540.
Step 3: L-Glutamate 5-semialdehyde <=> (S)-1-Pyrroline-5-carboxylate. L-Glutamate 5-semialdehyde <=> (S)-1-Pyrroline-5-carboxylate + H2O (R03314). Non-enzymatic.
Step 4: (S)-1-Pyrroline-5-carboxylate <=> L-Proline. L-Proline + NADP+ <=> (S)-1-Pyrroline-5-carboxylate + NADPH + H+ (R01251, EC 1.5.1.2). Catalysed by pyrroline-5-carboxylate reductase: C0099_02655.

Proline degradation, proline => glutamate (module M00970, complete in this genome):
Step 1: L-Proline => (S)-1-Pyrroline-5-carboxylate. L-Proline + Quinone <=> (S)-1-Pyrroline-5-carboxylate + Hydroquinone (R01253, EC 1.5.5.2). Catalysed by RHH-type transcriptional regulator, proline utilization regulon repressor / proline dehydrogenase / delta 1-pyrroline-5-carboxylate dehydrogenase: putA (C0099_03725).
Step 2: (S)-1-Pyrroline-5-carboxylate <=> L-Glutamate 5-semialdehyde. L-Glutamate 5-semialdehyde <=> (S)-1-Pyrroline-5-carboxylate + H2O (R03314). Non-enzymatic.
Step 3: L-Glutamate 5-semialdehyde => L-Glutamate. L-Glutamate 5-semialdehyde + NADP+ + H2O <=> L-Glutamate + NADPH + H+ (R13148, EC 1.2.1.88). Catalysed by RHH-type transcriptional regulator, proline utilization regulon repressor / proline dehydrogenase / delta 1-pyrroline-5-carboxylate dehydrogenase: putA.

Polyamine biosynthesis, arginine => agmatine => putrescine => spermidine (module M00133, partly present):
Step 1: L-Arginine => Agmatine. L-Arginine <=> Agmatine + CO2 (R00566, EC 4.1.1.19). Catalysed by arginine decarboxylase: C0099_04610.
Step 2: Agmatine => Putrescine. Reaction R01157. No gene is listed for this step.
Step 3: New starting compound: S-Adenosyl-L-methionine => S-Adenosylmethioninamine. Reaction R00178. No gene is listed for this step.
Step 4: S-Adenosylmethioninamine + Putrescine => Spermidine. S-Adenosylmethioninamine + Putrescine <=> 5'-Methylthioadenosine + Spermidine (R01920, EC 2.5.1.16). Catalysed by spermidine synthase: C0099_07800.

Further reactions:
- (S)-1-Pyrroline-5-carboxylate <=> L-Proline. L-Proline + NAD+ <=> (S)-1-Pyrroline-5-carboxylate + NADH + H+ (R01248, EC 1.5.1.2). Catalysed by pyrroline-5-carboxylate reductase: C0099_02655.
- Carboxyspermidine => Spermidine. Carboxyspermidine <=> Spermidine + CO2 (R09081, EC 4.1.1.96). Catalysed by carboxynorspermidine decarboxylase: C0099_00410.
- Creatinine => N-Methylhydantoin. Creatinine + H2O <=> N-Methylhydantoin + Ammonia (R02922, EC 3.5.4.21). Catalysed by cytosine/creatinine deaminase: C0099_14325.
- L-Glutamate 5-semialdehyde => L-Glutamate. L-Glutamate 5-semialdehyde + NAD+ + H2O <=> L-Glutamate + NADH + H+ (R00245, EC 1.2.1.88). Catalysed by RHH-type transcriptional regulator, proline utilization regulon repressor / proline dehydrogenase / delta 1-pyrroline-5-carboxylate dehydrogenase: putA.
- (S)-1-Pyrroline-5-carboxylate => L-Glutamate. (S)-1-Pyrroline-5-carboxylate + NAD+ + 2 H2O <=> L-Glutamate + NADH + H+ (R00707, EC 1.2.1.88). Catalysed by RHH-type transcriptional regulator, proline utilization regulon repressor / proline dehydrogenase / delta 1-pyrroline-5-carboxylate dehydrogenase: putA.
- L-1-Pyrroline-3-hydroxy-5-carboxylate => Hydroxyproline. Hydroxyproline + NAD+ <=> L-1-Pyrroline-3-hydroxy-5-carboxylate + NADH + H+ (R03291, EC 1.5.1.2). Catalysed by pyrroline-5-carboxylate reductase: C0099_02655.
- L-1-Pyrroline-3-hydroxy-5-carboxylate => Hydroxyproline. Hydroxyproline + NADP+ <=> L-1-Pyrroline-3-hydroxy-5-carboxylate + NADPH + H+ (R03293, EC 1.5.1.2). Catalysed by pyrroline-5-carboxylate reductase: C0099_02655.
- L-4-Hydroxyglutamate semialdehyde => L-erythro-4-Hydroxyglutamate. L-erythro-4-Hydroxyglutamate + NADH + H+ <=> L-4-Hydroxyglutamate semialdehyde + NAD+ + H2O (R05051, EC 1.2.1.88). Catalysed by RHH-type transcriptional regulator, proline utilization regulon repressor / proline dehydrogenase / delta 1-pyrroline-5-carboxylate dehydrogenase: putA.
- L-erythro-4-Hydroxyglutamate => (4R)-4-Hydroxy-2-oxoglutarate. D-Aspartate + (4R)-4-Hydroxy-2-oxoglutarate <=> Oxaloacetate + L-erythro-4-Hydroxyglutamate (R05053, EC 2.6.1.21). Catalysed by D-alanine transaminase: C0099_15215.
- L-1-Pyrroline-3-hydroxy-5-carboxylate => L-erythro-4-Hydroxyglutamate. L-1-Pyrroline-3-hydroxy-5-carboxylate + NAD+ + 2 H2O <=> L-erythro-4-Hydroxyglutamate + NADH + H+ (R04444, EC 1.2.1.88). Catalysed by RHH-type transcriptional regulator, proline utilization regulon repressor / proline dehydrogenase / delta 1-pyrroline-5-carboxylate dehydrogenase: putA.
- L-1-Pyrroline-3-hydroxy-5-carboxylate => L-erythro-4-Hydroxyglutamate. L-1-Pyrroline-3-hydroxy-5-carboxylate + NADP+ + 2 H2O <=> L-erythro-4-Hydroxyglutamate + NADPH + H+ (R04445, EC 1.2.1.88). Catalysed by RHH-type transcriptional regulator, proline utilization regulon repressor / proline dehydrogenase / delta 1-pyrroline-5-carboxylate dehydrogenase: putA.
- Carboxynorspermidine => Norspermidine. Carboxynorspermidine <=> Norspermidine + CO2 (R09082, EC 4.1.1.96). Catalysed by carboxynorspermidine decarboxylase: C0099_00410.

Modules complete in this genome:
- Proline biosynthesis, glutamate => proline (M00015)
- Proline degradation, proline => glutamate (M00970)
